Pyruvate metabolism - Helicoverpa zea (corn earworm)
KEGG pathway hze00620
Organism: Helicoverpa zea (corn earworm) (Eukaryotes > Animals > Insects > Lepidoptera)
Projected from a reference pathway through KEGG orthologs, so not all of it need apply to this organism.
Class: Metabolism > Carbohydrate metabolism

Pyruvate oxidation, pyruvate => acetyl-CoA (module M00307, complete in this genome)
Step 1: Pyruvate + Thiamin diphosphate => 2-(alpha-Hydroxyethyl)thiamine diphosphate. Pyruvate + Thiamin diphosphate <=> 2-(alpha-Hydroxyethyl)thiamine diphosphate + CO2 (R00014, EC 1.2.4.1). Catalysed by pyruvate dehydrogenase E1 component subunit alpha: L(b002) (124635719); pyruvate dehydrogenase E1 component subunit beta: Pdhb (124634464).
Step 2: 2-(alpha-Hydroxyethyl)thiamine diphosphate + Enzyme N6-(lipoyl)lysine <=> [Dihydrolipoyllysine-residue acetyltransferase] S-acetyldihydrolipoyllysine + Thiamin diphosphate (R03270, EC 1.2.4.1). Catalysed by pyruvate dehydrogenase E1 component subunit alpha: L(b002); pyruvate dehydrogenase E1 component subunit beta: Pdhb.
Step 3: [Dihydrolipoyllysine-residue acetyltransferase] S-acetyldihydrolipoyllysine <=> Acetyl-CoA + Enzyme N6-(dihydrolipoyl)lysine. Acetyl-CoA + Enzyme N6-(dihydrolipoyl)lysine <=> CoA + [Dihydrolipoyllysine-residue acetyltransferase] S-acetyldihydrolipoyllysine (R02569, EC 2.3.1.12). Catalysed by pyruvate dehydrogenase E2 component (dihydrolipoyllysine-residue acetyltransferase): muc (124638791).
* Alternative to steps 1-3: Pyruvate => Acetyl-CoA. Pyruvate + CoA + NAD+ <=> Acetyl-CoA + CO2 + NADH + H+ (R00209, EC 1.2.1.104). Catalysed by pyruvate dehydrogenase E1 component subunit alpha: L(b002); pyruvate dehydrogenase E1 component subunit beta: Pdhb; dihydrolipoyl dehydrogenase: DLDH (124630215); pyruvate dehydrogenase E2 component (dihydrolipoyllysine-residue acetyltransferase): muc.
Step 4: Enzyme N6-(dihydrolipoyl)lysine <=> Enzyme N6-(lipoyl)lysine. Enzyme N6-(dihydrolipoyl)lysine + NAD+ <=> Enzyme N6-(lipoyl)lysine + NADH + H+ (R07618, EC 1.8.1.4). Catalysed by dihydrolipoyl dehydrogenase: DLDH.

Further reactions
* (S)-Malate <=> Pyruvate + CO2. (S)-Malate + NADP+ <=> Pyruvate + CO2 + NADPH + H+ (R00216, EC 1.1.1.40). Catalysed by malate dehydrogenase (oxaloacetate-decarboxylating)(NADP+): 124634342, 124634680, 124634681, 124634767.
* Oxaloacetate <=> (S)-Malate. (S)-Malate + NAD+ <=> Oxaloacetate + NADH + H+ (R00342, EC 1.1.1.37). Catalysed by malate dehydrogenase: Mdh1 (124629815); malate dehydrogenase: 124632754, 124637782, 124638796, Mdh2 (124639533).
* Phosphoenolpyruvate => Pyruvate. ATP + Pyruvate <=> ADP + Phosphoenolpyruvate (R00200, EC 2.7.1.40). Catalysed by pyruvate kinase: 124631718, 124631942, 124632029, 124646144.
* Acetyl phosphate => Acetate. Acetyl phosphate + H2O <=> Acetate + Orthophosphate (R00317, EC 3.6.1.7). Catalysed by acylphosphatase: 124629904, 124633622, 124637770.
* Acetate <=> Acetyl adenylate. ATP + Acetate <=> Diphosphate + Acetyl adenylate (R00316, EC 6.2.1.1). Catalysed by acetyl-CoA synthetase: AcCoAS (124644983).
* Acetyl adenylate <=> Acetyl-CoA. Acetyl adenylate + CoA <=> AMP + Acetyl-CoA (R00236, EC 6.2.1.1). Catalysed by acetyl-CoA synthetase: AcCoAS.
* Acetyl-CoA => Acetoacetyl-CoA. 2 Acetyl-CoA <=> CoA + Acetoacetyl-CoA (R00238, EC 2.3.1.9). Catalysed by acetyl-CoA C-acetyltransferase: Acat1 (124633830).
* Pyruvate => Oxaloacetate. ATP + Pyruvate + HCO3- <=> ADP + Orthophosphate + Oxaloacetate (R00344, EC 6.4.1.1). Catalysed by pyruvate carboxylase: 124636222, 124636670.
* Acetyl-CoA => Malonyl-CoA. ATP + Acetyl-CoA + HCO3- <=> ADP + Orthophosphate + Malonyl-CoA (R00742, EC 6.4.1.2). Catalysed by acetyl-CoA carboxylase / biotin carboxylase 1: ACC (124643783).
* Phosphoenolpyruvate => Pyruvate. Nucleoside triphosphate + Pyruvate <=> NDP + Phosphoenolpyruvate (R02320, EC 2.7.1.40). Catalysed by pyruvate kinase: 124631718, 124631942, 124632029, 124646144.
* Oxaloacetate <=> Phosphoenolpyruvate. GTP + Oxaloacetate <=> GDP + Phosphoenolpyruvate + CO2 (R00431, EC 4.1.1.32). Catalysed by phosphoenolpyruvate carboxykinase (GTP): 124641650.
* Oxaloacetate <=> Phosphoenolpyruvate. ITP + Oxaloacetate <=> IDP + Phosphoenolpyruvate + CO2 (R00726, EC 4.1.1.32). Catalysed by phosphoenolpyruvate carboxykinase (GTP): 124641650.
* (S)-Malate <=> Fumarate. (S)-Malate <=> Fumarate + H2O (R01082, EC 4.2.1.2). Catalysed by fumarate hydratase, class II: 124636296, 124636386.
* (S)-Lactate <=> Pyruvate. (S)-Lactate + NAD+ <=> Pyruvate + NADH + H+ (R00703, EC 1.1.1.27). Catalysed by L-lactate dehydrogenase: 124645093, Ldh (124645096).
* Ethanol <=> Acetaldehyde. Ethanol + NADP+ <=> Acetaldehyde + NADPH + H+ (R00746, EC 1.1.1.2). Catalysed by alcohol dehydrogenase (NADP+): 124640235, 124640406.
* Acetaldehyde <=> Acetate. Acetaldehyde + NAD+ + H2O <=> Acetate + NADH + H+ (R00710, EC 1.2.1.3). Catalysed by aldehyde dehydrogenase (NAD+): 124629636, 124629924, Aldh (124636788); aldehyde dehydrogenase family 7 member A1: Aldh7A1 (124631079).
* Ethanol <=> Acetaldehyde. Ethanol + NAD+ <=> Acetaldehyde + NADH + H+ (R00754, EC 1.1.1.1). Catalysed by S-(hydroxymethyl)glutathione dehydrogenase / alcohol dehydrogenase: Fdh (124635000).
* (R)-S-Lactoylglutathione => (R)-Lactate. (R)-S-Lactoylglutathione + H2O <=> Glutathione + (R)-Lactate (R01736, EC 3.1.2.6). Catalysed by hydroxyacylglutathione hydrolase: tzn (124633426).
* (R)-Lactaldehyde <=> Methylglyoxal. (R)-Lactaldehyde + NAD+ <=> Methylglyoxal + NADH + H+ (R02527, EC 1.1.1.79). Catalysed by glyoxylate/hydroxypyruvate reductase: 124639020.
* (R)-S-Lactoylglutathione <=> Methylglyoxal. (R)-S-Lactoylglutathione <=> Glutathione + Methylglyoxal (R02530, EC 4.4.1.5). Catalysed by lactoylglutathione lyase: Glo1 (124643068).

Other genes on the map
* 124639011: fumarylacetoacetate hydrolase domain-containing protein 2-like [K29029; EC 5.3.2.2]
* 124641915: fumarylacetoacetate hydrolase domain-containing protein 2-like [K29029; EC 5.3.2.2]

Modules complete in this genome
* Pyruvate oxidation, pyruvate => acetyl-CoA (M00307)
